Organism: Mus musculus (translated from human by orthology)

Regulation collected from pathway and interaction resources:
1. Acd (Adrenocortical dysplasia protein) inhibits [this gene product] [SIGNOR; PMID 18680434]
2. Pot1 (Protection of telomeres protein 1) inhibits [this gene product] [SIGNOR; PMID 18680434]
3. Rad23b (Lysine-specific demethylase RAD23B) activates [this gene product] [SIGNOR; PMID 24086043]
4. Signalling regulators without a cited paper, each activates [this gene product]: Ddb2, Ercc2, Ercc5, Gm45928, Gtf2h1, Gtf2h2, Gtf2h3, Gtf2h4, Pold2, Pold3, Pold4, Pole, Pole2, Xpa [Wang]
5. E2f4 (Transcription factor E2F4) induces transcription of [this gene product] [DoRothEA-A, HTRI, HTRIdb, RegNetwork, TRED, DoRothEA confidence A; PMID 11799066, 17531812]
6. Ar (Androgen receptor) regulates transcription of [this gene product] [HTRIdb; PMID 20610535]
7. Binding partners, no direction known: Mcm2 [HPRD, SPIKE; PMID 12614612, 16189514]; Rad52 [DIP, HINT, IntAct; PMID 8702565, 19338310]; Rpa1 [DIP, HINT, HPRD, IntAct, Lit-BM-17, SPIKE, Wang; PMID 10336450, 12509449, 7760808, 8663296, 8972858, 10856290, 11927569, 12527904, 19338310, 20811460, 26496610, 38658755, 9461578, 21504906, 2159011, 24126761, 26474068, 17145710]; Rpa2 [BioGRID, DIP, HINT, HPRD, IntAct, Lit-BM-17, SPIKE, Wang; PMID 17976647, 8290566, 10064605, 10336450, 12509449, 7760808, 8157639, 8663296, 8972858, 10449415, 10856290, 10982866, 11927569, 15965237, 19338310, 33961781, 34591612, 38658755, 9461578, 11081631, 11173472, 24981860, 24126761, 26186194, 16189514]; [this gene product] [HINT, HPRD; PMID 10449415, 10856290, 11927569, 17976647]

Target: Rpa3
Identifier: Q9CQ71
Protein name: Replication protein A 14 kDa subunit